Spermidine biosynthesis in Marinifilum flexuosum

Class: Amine and polyamine biosynthesis. Proteins placed by automatic annotation (unreviewed entries).

Sub-pathway: spermidine from putrescine
Step 1 of 1: spermidine synthase (EC 2.5.1.16). Genes: speE (BXY64_3166, A0A419WXI2)
  S-adenosyl 3-(methylsulfanyl)propylamine + putrescine = S-methyl-5'-thioadenosine + spermidine + H(+) [RHEA:12721]
